# Biotin metabolism - Hoyosella subflava
KEGG pathway asd00780
Organism: Hoyosella subflava (Prokaryotes > Bacteria > Actinomycetota > Hoyosella)
Projected from a reference pathway through KEGG orthologs, so not all of it need apply to this organism.
Class: Metabolism > Metabolism of cofactors and vitamins

Biotin (vitamin H or vitamin B7) is the essential cofactor of biotin-dependent carboxylases, such as pyruvate carboxylase and acetyl-CoA carboxylase. Mammals cannot synthesize biotin, while in bacteria, fungi, and plants it is synthesized from pimelate thioester through different pathways. In E. coli and many organisms, pimelate thioester is derived from malonyl-ACP. The pathway starts with the methylation to malonyl-ACP methyl ester, followed by the fatty acid chain elongation cycle to form pimeloyl-ACP methyl ester, which is then demethylated to form pimeloyl-ACP. Pimeloyl-ACP is converted to biotin through the final four steps in the biotin bicyclic ring assembly, which are conserved among biotin-producing organisms. In B. subtilis, biotin is derived from pimeloyl-ACP formed by oxidative cleavage of long-chain acyl-ACPs. Some bacteria synthesize biotin from pimeloyl-CoA derived from pimelate. Biotin is covalently attached to biotin-dependent carboxylase by biotin protein ligase, also known as holocarboxylase synthase in mammals, to form an active holocarboxylase. After degradation of the biotinylated carboxylase into biocytin, it is further degraded by biotinidase to release free biotin, which is recycled in holocarboxylase synthesis. Biotin is catabolized by beta-oxidation of the valeric acid side chain or oxidation of sulfur in the heterocyclic ring.

## Biotin biosynthesis, pimeloyl-ACP/CoA => biotin (module M00123, complete in this genome)
(1) Pimeloyl-[acyl-carrier protein] => 8-Amino-7-oxononanoate. Pimeloyl-[acyl-carrier protein] + L-Alanine <=> 8-Amino-7-oxononanoate + Acyl-carrier protein + CO2 (R10124, EC 2.3.1.47). Catalysed by 8-amino-7-oxononanoate synthase: bioF (AS9A_1386).
(2) New starting compound: Pimeloyl-CoA => 8-Amino-7-oxononanoate. Pimeloyl-CoA + L-Alanine <=> 8-Amino-7-oxononanoate + CoA + CO2 (R03210, EC 2.3.1.47). Catalysed by 8-amino-7-oxononanoate synthase: bioF.
(3) 8-Amino-7-oxononanoate => 7,8-Diaminononanoate. S-Adenosyl-L-methionine + 8-Amino-7-oxononanoate <=> S-Adenosyl-4-methylthio-2-oxobutanoate + 7,8-Diaminononanoate (R03231, EC 2.6.1.62). Catalysed by adenosylmethionine---8-amino-7-oxononanoate aminotransferase: bioA1 (AS9A_1385).
(4) 7,8-Diaminononanoate => Dethiobiotin. ATP + 7,8-Diaminononanoate + CO2 <=> ADP + Orthophosphate + Dethiobiotin (R03182, EC 6.3.3.3). Catalysed by dethiobiotin synthetase: bioD (AS9A_1387).
(5) Dethiobiotin => Biotin. Dethiobiotin + Sulfur donor + 2 S-Adenosyl-L-methionine + 2 e- + 2 H+ <=> Biotin + 2 L-Methionine + 2 5'-Deoxyadenosine (R01078, EC 2.8.1.6). Catalysed by biotin synthase: bioB (AS9A_1388).

## Further reactions
- 3-Ketoglutaryl-[acp] methyl ester => 3-Hydroxyglutaryl-[acp] methyl ester. 3-Ketoglutaryl-[acp] methyl ester + NADPH + H+ <=> 3-Hydroxyglutaryl-[acp] methyl ester + NADP+ (R10116, EC 1.1.1.100). Catalysed by 3-oxoacyl-[acyl-carrier protein] reductase: AS9A_0775, AS9A_1723, AS9A_2421, AS9A_4112.
- 3-Ketopimeloyl-[acp] methyl ester => 3-Hydroxypimeloyl-[acp] methyl ester. 3-Ketopimeloyl-[acp] methyl ester + NADPH + H+ <=> 3-Hydroxypimeloyl-[acp] methyl ester + NADP+ (R10120, EC 1.1.1.100). Catalysed by 3-oxoacyl-[acyl-carrier protein] reductase: AS9A_0775, AS9A_1723, AS9A_2421, AS9A_4112.
- 8-Amino-7-(carboxyamino)nonanoate => Dethiobiotin. 8-Amino-7-(carboxyamino)nonanoate + ATP <=> Dethiobiotin + ADP + Orthophosphate (R12934, EC 6.3.3.3). Catalysed by dethiobiotin synthetase: bioD.
- Biotin => Biotinyl-5'-AMP. ATP + Biotin <=> Diphosphate + Biotinyl-5'-AMP (R01074, EC 6.3.4.15). Catalysed by BirA family transcriptional regulator, biotin operon repressor / biotin---[acetyl-CoA-carboxylase] ligase: birA (AS9A_3831).
- Biotinyl-5'-AMP => Holo-[carboxylase]. Biotinyl-5'-AMP + Apo-[carboxylase] <=> AMP + Holo-[carboxylase] (R05145, EC 6.3.4.15). Catalysed by BirA family transcriptional regulator, biotin operon repressor / biotin---[acetyl-CoA-carboxylase] ligase: birA.

## Compounds on the reference map, across all species
L-Lysine; Urea; Biotin; 7,8-Diaminononanoate; Pimeloyl-CoA; 8-Amino-7-oxononanoate; Malonyl-[acyl-carrier protein]; Biotinyl-CoA; Dethiobiotin; Pimelate; Biocytin; Biotinyl-5'-AMP; Holo-[carboxylase]; Malonyl-[acp] methyl ester; Pimeloyl-[acyl-carrier protein]; Pimeloyl-[acyl-carrier protein] methyl ester; 3-Ketoglutaryl-[acp] methyl ester; 3-Hydroxyglutaryl-[acp] methyl ester; Enoylglutaryl-[acp] methyl ester; Glutaryl-[acp] methyl ester; 3-Ketopimeloyl-[acp] methyl ester; 3-Hydroxypimeloyl-[acp] methyl ester; Enoylpimeloyl-[acp] methyl ester; Bisnorbiotin; Tetranorbiotin; Biotin sulfoxide; Biotin sulfone; Long-chain acyl-[acyl-carrier protein]; 8-Amino-7-(carboxyamino)nonanoate

## Modules complete in this genome
- Biotin biosynthesis, pimeloyl-ACP/CoA => biotin (M00123)

## Related pathways
- Fatty acid biosynthesis; Lysine degradation
